A KEGG organism pathway
Organism: Alteromonas marina (Prokaryotes > Bacteria > other Gammaproteobacteria > Alteromonas)
The steps and any description are KEGG's general ones. This genome's genes are matched to them by orthology.
Only part of this genome's gene assignments is listed here.

[Reactions]
  5-Oxopentanoate <=> Glutarate. 5-Oxopentanoate + NAD+ + H2O <=> Glutarate + NADH + H+ (R02401, EC 1.2.1.20). Catalysed by succinate-semialdehyde dehydrogenase / glutarate-semialdehyde dehydrogenase: ACI7YQ_18815.
  Crotonoyl-CoA => (S)-3-Hydroxybutanoyl-CoA. (S)-3-Hydroxybutanoyl-CoA <=> Crotonoyl-CoA + H2O (R03026, EC 4.2.1.17). Catalysed by 3-hydroxyacyl-CoA dehydrogenase / enoyl-CoA hydratase / 3-hydroxybutyryl-CoA epimerase: fadJ (ACI7YQ_05920); 3-hydroxyacyl-CoA dehydrogenase / enoyl-CoA hydratase / 3-hydroxybutyryl-CoA epimerase / enoyl-CoA isomerase: fadB (ACI7YQ_02550).
  (S)-3-Hydroxybutanoyl-CoA <=> Acetoacetyl-CoA. (S)-3-Hydroxybutanoyl-CoA + NAD+ <=> Acetoacetyl-CoA + NADH + H+ (R01975, EC 1.1.1.35). Catalysed by 3-hydroxyacyl-CoA dehydrogenase / enoyl-CoA hydratase / 3-hydroxybutyryl-CoA epimerase: fadJ; 3-hydroxyacyl-CoA dehydrogenase / enoyl-CoA hydratase / 3-hydroxybutyryl-CoA epimerase / enoyl-CoA isomerase: fadB.
  Acetoacetyl-CoA => Acetyl-CoA. 2 Acetyl-CoA <=> CoA + Acetoacetyl-CoA (R00238, EC 2.3.1.9). Catalysed by acetyl-CoA C-acetyltransferase: ACI7YQ_07805.
  L-Lysine <=> D-Lysine (R00460, EC 5.1.1.10). Catalysed by amino-acid racemase: ACI7YQ_18960.
  [Dihydrolipoyllysine-residue succinyltransferase] S-glutaryldihydrolipoyllysine => Glutaryl-CoA. Glutaryl-CoA + Enzyme N6-(dihydrolipoyl)lysine <=> CoA + [Dihydrolipoyllysine-residue succinyltransferase] S-glutaryldihydrolipoyllysine (R02571, EC 2.3.1.61). Catalysed by 2-oxoglutarate dehydrogenase E2 component (dihydrolipoamide succinyltransferase): odhB (ACI7YQ_09260).
  Enzyme N6-(dihydrolipoyl)lysine => Enzyme N6-(lipoyl)lysine. Enzyme N6-(dihydrolipoyl)lysine + NAD+ <=> Enzyme N6-(lipoyl)lysine + NADH + H+ (R07618, EC 1.8.1.4). Catalysed by dihydrolipoyl dehydrogenase: lpdA (ACI7YQ_14390).
  D-Lysine <=> 6-Amino-2-oxohexanoate. D-Lysine + 2-Oxo acid <=> 6-Amino-2-oxohexanoate + D-Amino acid (R02851, EC 2.6.1.21). Catalysed by D-alanine transaminase: ACI7YQ_10810.
  4-Trimethylammoniobutanal => 4-Trimethylammoniobutanoate. 4-Trimethylammoniobutanal + NAD+ + H2O <=> 4-Trimethylammoniobutanoate + NADH + H+ (R03283, EC 1.2.1.3). Catalysed by aldehyde dehydrogenase (NAD+): ACI7YQ_02305.

Name of this pathway: Lysine degradation - Alteromonas marina
KEGG pathway amab00310
Class: Metabolism > Amino acid metabolism
